# Glycerophospholipid metabolism - Actinidia eriantha (wild kiwifruit)
KEGG pathway aew00564
Organism: Actinidia eriantha (wild kiwifruit) (Eukaryotes > Plants > Eudicots > Actinidiaceae)
Projected from a reference pathway through KEGG orthologs, so not all of it need apply to this organism.
Class: Metabolism > Lipid metabolism

Phosphatidylethanolamine (PE) biosynthesis, ethanolamine => PE (module M00092, complete in this genome)
(1) Ethanolamine => Ethanolamine phosphate. ATP + Ethanolamine <=> ADP + Ethanolamine phosphate (R01468, EC 2.7.1.82). Catalysed by ethanolamine kinase: 130771822, 130771860, 130784578, 130784704, 130790969; choline/ethanolamine kinase: 130776233, 130795568.
(2) Ethanolamine phosphate => CDP-ethanolamine. CTP + Ethanolamine phosphate <=> Diphosphate + CDP-ethanolamine (R02038, EC 2.7.7.14). Catalysed by ethanolamine-phosphate cytidylyltransferase: 130756912, 130764646, 130771991, 130772811, 130782308.
(3) CDP-ethanolamine => Phosphatidylethanolamine. CDP-ethanolamine + 1,2-Diacyl-sn-glycerol <=> CMP + Phosphatidylethanolamine (R02057, EC 2.7.8.1). Catalysed by ethanolaminephosphotransferase: 130778628, 130784606, 130791909.

Phosphatidylcholine (PC) biosynthesis, choline => PC (module M00090, partly present)
(1) Choline => Choline phosphate. ATP + Choline <=> ADP + Choline phosphate (R01021, EC 2.7.1.32). Catalysed by choline/ethanolamine kinase: 130776233, 130795568.
(2) Choline phosphate => CDP-choline. CTP + Choline phosphate <=> Diphosphate + CDP-choline (R01890, EC 2.7.7.15). Catalysed by choline-phosphate cytidylyltransferase: 130751382, 130790189.
(3) CDP-choline => Phosphatidylcholine. Reaction R01321. No gene is listed for this step.

Phosphatidylethanolamine (PE) biosynthesis, PA => PS => PE (module M00093, partly present)
(1) Phosphatidate => CDP-diacylglycerol. CTP + Phosphatidate <=> Diphosphate + CDP-diacylglycerol (R01799, EC 2.7.7.41). Catalysed by phosphatidate cytidylyltransferase: 130752188, 130772410, 130773184, 130778115, 130783811, 130795073.
(2) CDP-diacylglycerol => Phosphatidylserine. Reaction R01800. No gene is listed for this step.
(3) Phosphatidylserine => Phosphatidylethanolamine. Phosphatidylserine <=> Phosphatidylethanolamine + CO2 (R02055, EC 4.1.1.65). Catalysed by phosphatidylserine decarboxylase: 130753606, 130754423, 130793678.

Further reactions
  Phosphatidyl-N-methylethanolamine => Phosphatidyl-N-dimethylethanolamine. S-Adenosyl-L-methionine + Phosphatidyl-N-methylethanolamine <=> S-Adenosyl-L-homocysteine + Phosphatidyl-N-dimethylethanolamine (R03424, EC 2.1.1.71). Catalysed by phosphatidyl-N-methylethanolamine N-methyltransferase: PLMT (130762694), 130796064.
  Phosphatidyl-N-dimethylethanolamine => Phosphatidylcholine. S-Adenosyl-L-methionine + Phosphatidyl-N-dimethylethanolamine <=> S-Adenosyl-L-homocysteine + Phosphatidylcholine (R01320, EC 2.1.1.71). Catalysed by phosphatidyl-N-methylethanolamine N-methyltransferase: PLMT, 130796064.
  Phosphatidylcholine => Phosphatidate. Phosphatidylcholine + H2O <=> Phosphatidate + Choline (R01310, EC 3.1.4.4). Catalysed by phospholipase D1/2: 130752561, 130755289, 130758934, 130761656, 130764178, 130772383, 130773241, 130774521, 130776025, 130778918, 130781269, 130783202, 130784357, 130784861, 130787302, 130787326, 130788323, 130791793; phospholipase D3/4: 130756497.
  Phosphatidate => 1,2-Diacyl-sn-glycerol. Phosphatidate + H2O <=> 1,2-Diacyl-sn-glycerol + Orthophosphate (R02239, EC 3.1.3.4). Catalysed by phosphatidate phosphatase LPIN: 130751630, 130758853, 130760345; diacylglycerol diphosphate phosphatase / phosphatidate phosphatase: 130765394, 130765576, 130768374, 130768410, 130771456, 130792262.
  1,2-Diacyl-sn-glycerol => Phosphatidate. ATP + 1,2-Diacyl-sn-glycerol <=> ADP + Phosphatidate (R02240, EC 2.7.1.107). Catalysed by diacylglycerol kinase (ATP): 130750332, 130751308, 130753946, 130755066, 130762074, 130774295, 130778247, 130780332, 130790971.
  Phosphatidylcholine => Choline phosphate + 1,2-Diacyl-sn-glycerol. Phosphatidylcholine + H2O <=> 1,2-Diacyl-sn-glycerol + Choline phosphate (R01312, EC 3.1.4.3). Catalysed by phospholipase C: 130767063, NPC2 (130767926), 130774693, 130780481, 130782569, 130782793, NPC1 (130794645), 130796127.
  Phosphatidylcholine => 1-Acyl-sn-glycero-3-phosphocholine. Phosphatidylcholine + H2O <=> 1-Acyl-sn-glycero-3-phosphocholine + Fatty acid (R01315, EC 3.1.1.4). Catalysed by secretory phospholipase A2: PLA2-ALPHA (130771820); TAG lipase / steryl ester hydrolase / phospholipase A2 / LPA acyltransferase: 130757273, 130790100.
  1-Acyl-sn-glycero-3-phosphocholine => Phosphatidylcholine. Acyl-CoA + 1-Acyl-sn-glycero-3-phosphocholine <=> CoA + Phosphatidylcholine (R01318, EC 2.3.1.23). Catalysed by lysophosphatidylcholine acyltransferase / lyso-PAF acetyltransferase: 130758183, 130781260, 130793283; lysophospholipid acyltransferase: 130753409, 130773119, 130793528, 130794989.
  Phosphatidylcholine => 2-Acyl-sn-glycero-3-phosphocholine. Phosphatidylcholine + H2O <=> 2-Acyl-sn-glycero-3-phosphocholine + Fatty acid (R01316, EC 3.1.1.32). Catalysed by phospholipase A1: 130780465, 130783443, 130792830; phospholipase A1: 130760246, 130760552, 130793694.
  sn-Glycero-3-phosphocholine => sn-Glycerol 3-phosphate + Choline. sn-Glycero-3-phosphocholine + H2O <=> Choline + sn-Glycerol 3-phosphate (R01030, EC 3.1.4.46). Catalysed by glycerophosphoryl diester phosphodiesterase: 130750319, 130761459, 130766464; glycerophosphodiester phosphodiesterase: 130768305, 130775640, 130777746.
  sn-Glycerol 3-phosphate <=> Glycerone phosphate. sn-Glycerol 3-phosphate + NAD+ <=> Glycerone phosphate + NADH + H+ (R00842, EC 1.1.1.8). Catalysed by glycerol-3-phosphate dehydrogenase (NAD+): 130757029, 130769361, 130769743, 130777277, 130783370, 130789535, 130795324.
  1-Acyl-sn-glycerol 3-phosphate => Phosphatidate. Phosphatidate + CoA <=> 1-Acyl-sn-glycerol 3-phosphate + Acyl-CoA (R02241, EC 2.3.1.51). Catalysed by 1-acyl-sn-glycerol-3-phosphate acyltransferase: 130750188, 130773834, 130792052, 130796551; lysocardiolipin and lysophospholipid acyltransferase: LPAT4 (130758161), LPAT5 (130786030); lysophospholipid acyltransferase: 130753409, 130773119, 130793528, 130794989; lysophosphatidic acid acyltransferase / lysophosphatidylinositol acyltransferase: 130757692, 130766789, LPAT2 (130774039), 130790047; TAG lipase / steryl ester hydrolase / phospholipase A2 / LPA acyltransferase: 130757273, 130790100.
  sn-Glycerol 3-phosphate <=> Glycerone phosphate. sn-Glycerol 3-phosphate + FAD <=> Glycerone phosphate + FADH2 (R00848, EC 1.1.5.3). Catalysed by glycerol-3-phosphate dehydrogenase: SDP6 (130760814), 130764601.
  sn-Glycerol 3-phosphate => 1-Acyl-sn-glycerol 3-phosphate. sn-Glycerol 3-phosphate + Acyl-CoA <=> 1-Acyl-sn-glycerol 3-phosphate + CoA (R00851, EC 2.3.1.15). Catalysed by glycerol-3-phosphate O-acyltransferase: ATS1 (130756621); glycerol-3-phosphate O-acyltransferase 3/4: 130778607, 130781813, 130785147, 130793720; glycerol-3-phosphate acyltransferase: 130751047, 130758462, 130764124, 130770334, 130775499, 130782147, GPAT1 (130788953), 130792678, 130794508.
  CDP-glycerol => sn-Glycerol 3-phosphate. CDP-glycerol + H2O <=> CMP + sn-Glycerol 3-phosphate (R00855, EC 3.6.1.16). Catalysed by manganese-dependent ADP-ribose/CDP-alcohol diphosphatase: 130755831, 130761416, 130773301.
  Acyl-CoA + sn-Glycerol 3-phosphate => 2-Acyl-sn-glycerol 3-phosphate. sn-Glycerol 3-phosphate + Acyl-CoA <=> 2-Acyl-sn-glycerol 3-phosphate + CoA (R06872, EC 2.3.1.198). Catalysed by glycerol-3-phosphate acyltransferase: 130751047, 130758462, 130764124, 130770334, 130775499, 130782147, GPAT1, 130792678, 130794508.
  Phosphatidylserine => 2-Acyl-sn-glycero-3-phosphoserine. Phosphatidylserine + H2O <=> 2-Acyl-sn-glycero-3-phosphoserine + Fatty acid (R04034, EC 3.1.1.32). Catalysed by phospholipase A1: 130780465, 130783443, 130792830; phospholipase A1: 130760246, 130760552, 130793694.
  2-Acyl-sn-glycero-3-phosphocholine => sn-Glycero-3-phosphocholine. 2-Acyl-sn-glycero-3-phosphocholine + H2O <=> sn-Glycero-3-phosphocholine + Fatty acid (R02747, EC 3.1.1.5). Catalysed by lysophospholipase II: 130755034, 130757531, 130761663, 130771439, 130790862, 130792918.
  Phosphatidylethanolamine => Phosphatidate. Phosphatidylethanolamine + H2O <=> Ethanolamine + Phosphatidate (R02051, EC 3.1.4.4). Catalysed by phospholipase D1/2: 130752561, 130755289, 130758934, 130761656, 130764178, 130772383, 130773241, 130774521, 130776025, 130778918, 130781269, 130783202, 130784357, 130784861, 130787302, 130787326, 130788323, 130791793; phospholipase D3/4: 130756497.
  Phosphatidylethanolamine => Ethanolamine phosphate + 1,2-Diacyl-sn-glycerol. Phosphatidylethanolamine + H2O <=> 1,2-Diacyl-sn-glycerol + Ethanolamine phosphate (R02052, EC 3.1.4.3). Catalysed by phospholipase C: 130767063, NPC2, 130774693, 130780481, 130782569, 130782793, NPC1, 130796127.
  Ethanolamine phosphate => N-Methylethanolamine phosphate. S-Adenosyl-L-methionine + Ethanolamine phosphate <=> S-Adenosyl-L-homocysteine + N-Methylethanolamine phosphate (R02037, EC 2.1.1.103). Catalysed by phosphoethanolamine N-methyltransferase: 130755058, PMEAMT (130761482).
  N-Methylethanolamine phosphate => Phosphodimethylethanolamine. S-Adenosyl-L-methionine + N-Methylethanolamine phosphate <=> S-Adenosyl-L-homocysteine + Phosphodimethylethanolamine (R06868, EC 2.1.1.103). Catalysed by phosphoethanolamine N-methyltransferase: 130755058, PMEAMT.
  Phosphodimethylethanolamine => Choline phosphate. S-Adenosyl-L-methionine + Phosphodimethylethanolamine <=> S-Adenosyl-L-homocysteine + Choline phosphate (R06869, EC 2.1.1.103). Catalysed by phosphoethanolamine N-methyltransferase: 130755058, PMEAMT.
  Phosphatidylethanolamine => 1-Acyl-sn-glycero-3-phosphoethanolamine. Phosphatidylethanolamine + H2O <=> 1-Acyl-sn-glycero-3-phosphoethanolamine + Fatty acid (R02053, EC 3.1.1.4). Catalysed by secretory phospholipase A2: PLA2-ALPHA; TAG lipase / steryl ester hydrolase / phospholipase A2 / LPA acyltransferase: 130757273, 130790100.
  sn-Glycero-3-phosphoethanolamine => Ethanolamine + sn-Glycerol 3-phosphate. sn-Glycero-3-phosphoethanolamine + H2O <=> Ethanolamine + sn-Glycerol 3-phosphate (R01470, EC 3.1.4.46). Catalysed by glycerophosphoryl diester phosphodiesterase: 130750319, 130761459, 130766464; glycerophosphodiester phosphodiesterase: 130768305, 130775640, 130777746.
  1-Acyl-sn-glycero-3-phosphoethanolamine => Phosphatidylethanolamine. Phosphatidylethanolamine + CoA <=> 1-Acyl-sn-glycero-3-phosphoethanolamine + Acyl-CoA (R04480, EC 2.3.1.23). Catalysed by lysophospholipid acyltransferase: 130753409, 130773119, 130793528, 130794989.
  Phosphatidylethanolamine => 2-Acyl-sn-glycero-3-phosphoethanolamine. Phosphatidylethanolamine + H2O <=> 2-Acyl-sn-glycero-3-phosphoethanolamine + Fatty acid (R02054, EC 3.1.1.32). Catalysed by phospholipase A1: 130780465, 130783443, 130792830; phospholipase A1: 130760246, 130760552, 130793694.
  2-Acyl-sn-glycero-3-phosphoethanolamine => sn-Glycero-3-phosphoethanolamine. 2-Acyl-sn-glycero-3-phosphoethanolamine + H2O <=> Fatty acid + sn-Glycero-3-phosphoethanolamine (R03417, EC 3.1.1.5). Catalysed by lysophospholipase II: 130755034, 130757531, 130761663, 130771439, 130790862, 130792918.
  Phosphatidylethanolamine => Phosphatidylserine. Phosphatidylethanolamine + L-Serine <=> Phosphatidylserine + Ethanolamine (R07376, EC 2.7.8.29). Catalysed by phosphatidylserine synthase 2: 130765617.
  CDP-diacylglycerol => Phosphatidylglycerophosphate. CDP-diacylglycerol + sn-Glycerol 3-phosphate <=> CMP + Phosphatidylglycerophosphate (R01801, EC 2.7.8.5). Catalysed by CDP-diacylglycerol---glycerol-3-phosphate 3-phosphatidyltransferase: 130767607, 130793814.
  Phosphatidylglycerophosphate => Phosphatidylglycerol. Phosphatidylglycerophosphate + H2O <=> Phosphatidylglycerol + Orthophosphate (R02029, EC 3.1.3.27). Catalysed by phosphatidylglycerophosphatase: 130757713, 130789573.
  Phosphatidylglycerol => 1,2-Diacyl-sn-glycerol + 1,2-Diacyl-sn-glycerol. Phosphatidylglycerol + H2O <=> 1,2-Diacyl-sn-glycerol + sn-Glycerol 3-phosphate (R02027, EC 3.1.4.3). Catalysed by phospholipase C: 130767063, NPC2, 130774693, 130780481, 130782569, 130782793, NPC1, 130796127.
  CDP-diacylglycerol + Phosphatidylglycerol => Cardiolipin. Phosphatidylglycerol + CDP-diacylglycerol <=> Cardiolipin + CMP (R02030, EC 2.7.8.41). Catalysed by cardiolipin synthase (CMP-forming): CLS (130794736).
  Monolysocardiolipin => Cardiolipin. Acyl-CoA + Monolysocardiolipin <=> CoA + Cardiolipin (R09037, EC 2.3.1.-). Catalysed by lysocardiolipin and lysophospholipid acyltransferase: LPAT4, LPAT5.
  CDP-diacylglycerol => 1-Phosphatidyl-D-myo-inositol. CDP-diacylglycerol + myo-Inositol <=> CMP + 1-Phosphatidyl-D-myo-inositol (R01802, EC 2.7.8.11). Catalysed by CDP-diacylglycerol--inositol 3-phosphatidyltransferase: 130779973, 130793609.
  1-Acylglycerophosphoinositol => 1-Phosphatidyl-D-myo-inositol. Acyl-CoA + 1-Acylglycerophosphoinositol <=> CoA + 1-Phosphatidyl-D-myo-inositol (R09034, EC 2.3.1.-). Catalysed by lysocardiolipin and lysophospholipid acyltransferase: LPAT4, LPAT5; lysophospholipid acyltransferase: 130753409, 130773119, 130793528, 130794989; lysophosphatidic acid acyltransferase / lysophosphatidylinositol acyltransferase: 130757692, 130766789, LPAT2, 130790047.
  1-Acyl-sn-glycero-3-phosphoserine => Phosphatidylserine. Acyl-CoA + 1-Acyl-sn-glycero-3-phosphoserine <=> CoA + Phosphatidylserine (R09035, EC 2.3.1.-). Catalysed by lysophospholipid acyltransferase: 130753409, 130773119, 130793528, 130794989.
  1-Acyl-sn-glycero-3-phosphoglycerol => Phosphatidylglycerol. Acyl-CoA + 1-Acyl-sn-glycero-3-phosphoglycerol <=> CoA + Phosphatidylglycerol (R09036, EC 2.3.1.-). Catalysed by lysophosphatidylcholine acyltransferase / lyso-PAF acetyltransferase: 130758183, 130781260, 130793283; lysocardiolipin and lysophospholipid acyltransferase: LPAT4, LPAT5; lysophospholipid acyltransferase: 130753409, 130773119, 130793528, 130794989.

Modules complete in this genome
  Phosphatidylethanolamine (PE) biosynthesis, ethanolamine => PE (M00092)
